A KEGG organism pathway
Organism: Sporomusa termitida (Prokaryotes > Bacteria > other Bacillota > Sporomusa)
Projected from a reference pathway through KEGG orthologs, so not all of it need apply to this organism.

Reaction sequence 1:
Step 1: L-Valine <=> 3-Methyl-2-oxobutanoic acid. L-Valine + 2-Oxoglutarate <=> 3-Methyl-2-oxobutanoic acid + L-Glutamate (R01214, EC 2.6.1.42). Catalysed by branched-chain amino acid aminotransferase: ilvK (SPTER_01140), ilvE_1 (SPTER_13850), ilvE_2 (SPTER_43910).
Step 2: 3-Methyl-2-oxobutanoic acid => 2-Dehydropantoate. 5,10-Methylenetetrahydrofolate + 3-Methyl-2-oxobutanoic acid + H2O <=> Tetrahydrofolate + 2-Dehydropantoate (R01226, EC 2.1.2.11). Catalysed by 3-methyl-2-oxobutanoate hydroxymethyltransferase: panB_1 (SPTER_01420), panB_2 (SPTER_02910), panB_3 (SPTER_02920), panB_4 (SPTER_03970), panB_5 (SPTER_04380), panB_6 (SPTER_06450).
Step 3: 2-Dehydropantoate <=> (R)-Pantoate. (R)-Pantoate + NADP+ <=> 2-Dehydropantoate + NADPH + H+ (R02472, EC 1.1.1.169). Catalysed by 2-dehydropantoate 2-reductase: panE (SPTER_04400), SPTER_04960, SPTER_16010, SPTER_39650.
Step 4: New starting compound: L-Aspartate => beta-Alanine. L-Aspartate <=> beta-Alanine + CO2 (R00489, EC 4.1.1.11). Catalysed by aspartate 1-decarboxylase: panD (SPTER_39300).
Step 5: (R)-Pantoate + beta-Alanine => Pantothenate. ATP + (R)-Pantoate + beta-Alanine <=> AMP + Diphosphate + Pantothenate (R02473, EC 6.3.2.1). Catalysed by pantoate--beta-alanine ligase: panC (SPTER_39310).

Reaction sequence 2:
Step 1: Pantothenate => D-4'-Phosphopantothenate. ATP + Pantothenate <=> ADP + D-4'-Phosphopantothenate (R03018, EC 2.7.1.33). Catalysed by type III pantothenate kinase: coaX (SPTER_48590).
Step 2: D-4'-Phosphopantothenate => (R)-4'-Phosphopantothenoyl-L-cysteine. CTP + D-4'-Phosphopantothenate + L-Cysteine <=> CMP + Diphosphate + (R)-4'-Phosphopantothenoyl-L-cysteine (R04231, EC 6.3.2.5). Catalysed by phosphopantothenoylcysteine decarboxylase / phosphopantothenate---cysteine ligase: coaBC (SPTER_20120).
Step 3: (R)-4'-Phosphopantothenoyl-L-cysteine => Pantetheine 4'-phosphate. (R)-4'-Phosphopantothenoyl-L-cysteine <=> Pantetheine 4'-phosphate + CO2 (R03269, EC 4.1.1.36). Catalysed by phosphopantothenoylcysteine decarboxylase / phosphopantothenate---cysteine ligase: coaBC.
Step 4: Pantetheine 4'-phosphate <=> Dephospho-CoA. ATP + Pantetheine 4'-phosphate <=> Diphosphate + Dephospho-CoA (R03035, EC 2.7.7.3). Catalysed by pantetheine-phosphate adenylyltransferase: coaD (SPTER_17360).
Step 5: Dephospho-CoA => CoA. ATP + Dephospho-CoA <=> ADP + CoA (R00130, EC 2.7.1.24). Catalysed by dephospho-CoA kinase: coaE (SPTER_23510).

Further reactions:
- CoA + Apo-[acyl-carrier protein] => Acyl-carrier protein + Adenosine 3',5'-bisphosphate. CoA + Apo-[acyl-carrier protein] <=> Adenosine 3',5'-bisphosphate + Acyl-carrier protein (R01625, EC 2.7.8.7, 2.7.8.-). Catalysed by holo-[acyl-carrier protein] synthase: acpS (SPTER_08460); 4'-phosphopantetheinyl transferase: sfp (SPTER_12190).
- Pyruvate => (S)-2-Acetolactate. (S)-2-Acetolactate + CO2 <=> 2 Pyruvate (R00226, EC 2.2.1.6). Catalysed by acetolactate synthase I/II/III large subunit: ilvG (SPTER_13280), ilvB (SPTER_43190); acetolactate synthase I/III small subunit: ilvH (SPTER_43250).
- (S)-2-Acetolactate => (R)-2,3-Dihydroxy-3-methylbutanoate. (R)-2,3-Dihydroxy-3-methylbutanoate + NADP+ <=> (S)-2-Acetolactate + NADPH + H+ (R04439, EC 1.1.1.86). Catalysed by ketol-acid reductoisomerase: ilvC (SPTER_43240).
- (R)-2,3-Dihydroxy-3-methylbutanoate => 3-Methyl-2-oxobutanoic acid. (R)-2,3-Dihydroxy-3-methylbutanoate <=> 3-Methyl-2-oxobutanoic acid + H2O (R04441, EC 4.2.1.9). Catalysed by dihydroxy-acid dehydratase: ilvD_1 (SPTER_02900), ilvD_2 (SPTER_03010), ilvD_3 (SPTER_03020), ilvD_4 (SPTER_06440), ilvD_5 (SPTER_26140), ilvD_6 (SPTER_29300), ilvD_7 (SPTER_29480), ilvD_8 (SPTER_42450).
- 5,6-Dihydrouracil => 3-Ureidopropionate. 5,6-Dihydrouracil + H2O <=> 3-Ureidopropionate (R02269, EC 3.5.2.2). Catalysed by dihydropyrimidinase: SPTER_36150.
- Pantetheine => Pantetheine 4'-phosphate. ATP + Pantetheine <=> ADP + Pantetheine 4'-phosphate (R02971, EC 2.7.1.33). Catalysed by type III pantothenate kinase: coaX.
- N-((R)-Pantothenoyl)-L-cysteine => (R)-4'-Phosphopantothenoyl-L-cysteine. ATP + N-((R)-Pantothenoyl)-L-cysteine <=> ADP + (R)-4'-Phosphopantothenoyl-L-cysteine (R04391, EC 2.7.1.33). Catalysed by type III pantothenate kinase: coaX.

Compounds on the reference map, across all species:
CoA; Pyruvate; L-Aspartate; Adenosine 3',5'-bisphosphate; L-Cysteine; beta-Alanine; Uracil; 3-Methyl-2-oxobutanoic acid; L-Valine; Acyl-carrier protein; 5,6-Dihydrouracil; (R)-Pantoate; Spermine; Pantetheine; Pantothenate; Dephospho-CoA; 2-Dehydropantoate; (R)-4-Dehydropantoate; (R)-3,3-Dimethylmalate; Pantetheine 4'-phosphate; 3-Ureidopropionate; D-4'-Phosphopantothenate; Apo-[acyl-carrier protein]; N-((R)-Pantothenoyl)-L-cysteine; (R)-2,3-Dihydroxy-3-methylbutanoate; (R)-4'-Phosphopantothenoyl-L-cysteine; 3-Aminopropanal; Pantothenol; (S)-2-Acetolactate; (R)-4-Phosphopantoate

This pathway is Pantothenate and CoA biosynthesis - Sporomusa termitida.
KEGG pathway sted00770
Class: Metabolism > Metabolism of cofactors and vitamins

Modules complete in this genome:
- Valine/isoleucine biosynthesis, pyruvate => valine / 2-oxobutanoate => isoleucine (M00019)
- Pantothenate biosynthesis, valine/L-aspartate => pantothenate (M00119)
- Coenzyme A biosynthesis, pantothenate => CoA (M00120)

Related pathways:
- Glycolysis / Gluconeogenesis; Pyrimidine metabolism; Alanine, aspartate and glutamate metabolism; Cysteine and methionine metabolism; Arginine and proline metabolism; beta-Alanine metabolism; Propanoate metabolism
